L-phenylalanine degradation in Caulobacter henricii

Class: Amino-acid degradation. Proteins placed by automatic annotation (unreviewed entries).

Sub-pathway: acetoacetate and fumarate from L-phenylalanine
Step 1 of 6: phenylalanine 4-monooxygenase (EC 1.14.16.1). Genes: AQ619_07915 (A0A0P0NYU1)
  (6R)-L-erythro-5,6,7,8-tetrahydrobiopterin + L-phenylalanine + O2 = (4aS,6R)-4a-hydroxy-L-erythro-5,6,7,8-tetrahydrobiopterin + L-tyrosine [RHEA:20273]
Step 4 of 6: homogentisate 1,2-dioxygenase (EC 1.13.11.5). Genes: hmgA (AQ619_04850, A0A0P0P3Q5)
  homogentisate + O2 = 4-maleylacetoacetate + H(+) [RHEA:15449]
